Glycerophospholipid metabolism in unclassified Coprobacter (metagenomic species pangenome msp_1360)
Subsystem of Gut microbiome atlas model msp_1360, a genome-scale metabolic model of unclassified Coprobacter (metagenomic species pangenome msp_1360). It holds 8 reactions.
The model file names no subsystems; reactions are grouped by the subsystem or pathway that their identifiers have in BiGG, VMH, KEGG or MetaCyc, so a group may be only a fragment of its pathway.

1. sn-Glycerol-3-phosphate:NAD+ 2-oxidoreductase (rxn00611), EC 1.1.1.8, 1.1.1.94, 1.1.1.261
   NADH + H+ + Glycerone-phosphate → NAD + Glycerol-3-phosphate  (cytosol)

2. CDPdiacylglycerol:sn-glycerol-3-phosphate 3-phosphatidyltransferase (rxn06045), EC 2.7.8.5
   Glycerol-3-phosphate + CDP-diacylglycerol → CMP + Phosphatidylglycerophosphate  (cytosol)

3. Phosphatidylglycerophosphate phosphohydrolase (rxn06080), EC 3.1.3.27
   H2O + Phosphatidylglycerophosphate → Phosphate + H+ + Phosphatidylglycerol  (cytosol)

4. cardiolipin synthase (rxn07267), EC 2.7.8.-
   2 Phosphatidylglycerol ⇌ Glycerol + Cardiolipin  (cytosol)

5. sn-Glycero-3-phosphocholine glycerophosphohydrolase (rxn00758), EC 3.1.4.2, 3.1.4.46
   H2O + Glycerophosphocholine → Glycerol-3-phosphate + Choline  (cytosol)

6. sn-Glycero-3-phosphoethanolamine glycerophosphohydrolase (rxn01073), EC 3.1.4.2, 3.1.4.46
   H2O + Glycerophosphoethanolamine → Glycerol-3-phosphate + Aminoethanol  (cytosol)

7. Ethanolamine ammonia-lyase (rxn00539), EC 4.3.1.7
   Aminoethanol → NH3 + Acetaldehyde  (cytosol)

8. CTP:phosphatidate cytidyltransferase (rxn06043), EC 2.7.7.41
   CTP + 1,2-diacyl-sn-glycerol 3-phosphate ⇌ PPi + CDP-diacylglycerol  (cytosol)